Riboflavin biosynthesis in Fusarium longipes

Class: Cofactor biosynthesis. Proteins placed by automatic annotation (unreviewed entries).

Sub-pathway: 2-hydroxy-3-oxobutyl phosphate from D-ribulose 5-phosphate
Step 1 of 1: 3,4-dihydroxy-2-butanone-4-phosphate synthase (EC 4.1.99.12). Genes: FLONG3_8941 (A0A395S292)
  D-ribulose 5-phosphate = (2S)-2-hydroxy-3-oxobutyl phosphate + formate + H(+) [RHEA:18457]

Sub-pathway: riboflavin from 2-hydroxy-3-oxobutyl phosphate and 5-amino-6-(D-ribitylamino)uracil
Step 1 of 2: 6,7-dimethyl-8-ribityllumazine synthase (EC 2.5.1.78). Genes: FLONG3_9867 (A0A395RUL4)
  (2S)-2-hydroxy-3-oxobutyl phosphate + 5-amino-6-(D-ribitylamino)uracil = 6,7-dimethyl-8-(1-D-ribityl)lumazine + phosphate + 2 H2O + H(+) [RHEA:26152]
